Organism: Eucalyptus grandis
Source: MapMan bin assignment (PLAZA 5.0)

Genes assigned to this bin (1):
- Eucgr.D00551

MapMan bin: Coenzyme metabolism > chlorophyll metabolism > chlorophyll biosynthesis > magnesium-chelatase complex > component CHLI
Identifier: 7.13.1.1.3
Parent bin: Coenzyme metabolism > chlorophyll metabolism > chlorophyll biosynthesis > magnesium-chelatase complex
